MapMan bin: Protein biosynthesis > ribosome biogenesis > small ribosomal subunit (SSU) > SSU processome > pre-40S ribosomal subunit nuclear assembly > MPP10 module > assembly factor (Imp4)
Species: Eragrostis curvula
Database: MapMan bin assignment (PLAZA 5.0)
Identifier: 17.1.3.2.1.1.2
Parent bin: Protein biosynthesis > ribosome biogenesis > small ribosomal subunit (SSU) > SSU processome > pre-40S ribosomal subunit nuclear assembly > MPP10 module

Genes assigned to this bin (1):
- EJB05_09243
